Target: Gosr1
Organism: Rattus norvegicus (translated from human by orthology)
Evidence: text mining, prediction, high-throughput screens or automatic expansion of pathway diagrams; not curated as such by hand
Identifier: A0A8I5ZTC2

Text-mined or predicted regulation:
1. A6HQV2 represses transcription of Gosr1 [TFactS, DoRothEA confidence D; PMID 11719506]
2. Transcription factors without a cited paper, each regulates transcription of Gosr1: A0A8I5ZMQ8 [ENCODE-proximal, PAZAR, DoRothEA confidence D]; Brf2 [ReMap, DoRothEA confidence D]; Egr1, Ets1, Foxp1, Gata2 [PAZAR, DoRothEA confidence D]